Organism: Apostasia shenzhenica. Proteins placed by automatic annotation (unreviewed entries).

Sub-pathway: XMP from IMP
Step 1 of 1: IMP dehydrogenase (EC 1.1.1.205). Genes: impdh (AXF42_Ash019025, A0A2I0AC44)
  IMP + NAD(+) + H2O = XMP + NADH + H(+) [RHEA:11708]

Pathway: XMP biosynthesis via de novo pathway (purine metabolism) in Apostasia shenzhenica.
